# Drug metabolism - cytochrome P450 - Pongo abelii (Sumatran orangutan)
KEGG pathway pon00982
Organism: Pongo abelii (Sumatran orangutan) (Eukaryotes > Animals > Mammals > Primates)
The steps and any description are KEGG's general ones. This genome's genes are matched to them by orthology.
Class: Metabolism > Xenobiotics biodegradation and metabolism

## Reactions
  Codeine (USP) => Morphine (BAN). Morphine + [Oxidized NADPH---hemoprotein reductase] + Formaldehyde + H2O <=> Codeine + [Reduced NADPH---hemoprotein reductase] + Oxygen (R03697, EC 1.14.14.1). Catalysed by cytochrome P450 family 2 subfamily D6: 100452833, 100453198, CYP2D6 (100458527).
  Morphine (BAN) => Morphine-3-glucuronide. Morphine + UDP-glucuronate <=> Morphine-3-glucuronide + UDP (R08262, EC 2.4.1.17). Catalysed by glucuronosyltransferase: UGT2B7 (100171521), UGT1A3 (100172533), UGT2A3 (100174202), UGT1A7 (100431382), 100441531, 100442747, 100444573, 100445423, 100446313, UGT2B4 (100446928), 100447519, UGT2A1 (100447782), UGT2B17 (100460599), UGT2B15 (100461334).
  Morphine (BAN) => Morphine-6-glucuronide. Morphine + UDP-glucuronate <=> Morphine-6-glucuronide + UDP (R08263, EC 2.4.1.17). Catalysed by glucuronosyltransferase: UGT2B7, UGT1A3, UGT2A3, UGT1A7, 100441531, 100442747, 100444573, 100445423, 100446313, UGT2B4, 100447519, UGT2A1, UGT2B17, UGT2B15.
  Codeine (USP) => Codeine-6-glucuronide. UDP-glucuronate + Codeine <=> UDP + Codeine-6-glucuronide (R08261, EC 2.4.1.17). Catalysed by glucuronosyltransferase: UGT2B7, UGT1A3, UGT2A3, UGT1A7, 100441531, 100442747, 100444573, 100445423, 100446313, UGT2B4, 100447519, UGT2A1, UGT2B17, UGT2B15.
  Codeine (USP) => Norcodeine. Codeine + [Reduced NADPH---hemoprotein reductase] + Oxygen <=> Norcodeine + Formaldehyde + [Oxidized NADPH---hemoprotein reductase] + H2O (R08264, EC 1.14.14.-). Catalysed by cytochrome P450 family 3 subfamily A4: 100436782.
  Tamoxifen (INN) => Tamoxifen N-oxide. Tamoxifen + Oxygen + NADPH + H+ <=> Tamoxifen N-oxide + NADP+ + H2O (R08266, EC 1.14.13.8). Catalysed by dimethylaniline monooxygenase (N-oxide forming) / hypotaurine monooxygenase: FMO3 (100171678), FMO2 (100171693), FMO1 (100173722), FMO4 (100174599), FMO5 (100437586), 100443433, 103890796.
  Tamoxifen (INN) => Hydroxytamoxifen. Tamoxifen + NADPH + Oxygen + H+ <=> Hydroxytamoxifen + NADP+ + H2O (R08267, EC 1.14.14.1, 1.14.14.-). Catalysed by cytochrome P450 family 2 subfamily D6: 100452833, 100453198, CYP2D6; cytochrome P450 family 2 subfamily C9: CYP2C9 (100450749).
  Hydroxytamoxifen <=> Endoxifen (R08269, EC 1.14.14.-). Catalysed by cytochrome P450 family 3 subfamily A4: 100436782.
  Tamoxifen (INN) => N-Desmethyltamoxifen. Tamoxifen <=> N-Desmethyltamoxifen (R08268, EC 1.14.14.-). Catalysed by cytochrome P450 family 3 subfamily A4: 100436782.
  N-Desmethyltamoxifen => Endoxifen. N-Desmethyltamoxifen + NADPH + Oxygen + H+ <=> Endoxifen + NADP+ + H2O (R08270, EC 1.14.14.1). Catalysed by cytochrome P450 family 2 subfamily D6: 100452833, 100453198, CYP2D6.
  N-Desmethyltamoxifen <=> N,N-Didesmethyltamoxifen (R08272, EC 1.14.14.-). Catalysed by cytochrome P450 family 3 subfamily A4: 100436782.
  N-Desmethyltamoxifen => alpha-Hydroxy-N-desmethyltamoxifen. N-Desmethyltamoxifen + NADPH + H+ + Oxygen <=> alpha-Hydroxy-N-desmethyltamoxifen + H2O + NADP+ (R08274, EC 1.14.14.-). Catalysed by cytochrome P450 family 3 subfamily A4: 100436782.
  Tamoxifen (INN) => alpha-Hydroxytamoxifen. Tamoxifen + NADPH + Oxygen + H+ <=> alpha-Hydroxytamoxifen + NADP+ + H2O (R08271, EC 1.14.14.-). Catalysed by cytochrome P450 family 3 subfamily A4: 100436782.
  Cyclophosphamide (INN) => 4-Hydroxycyclophosphamide. Cyclophosphamide + NADPH + H+ + Oxygen <=> 4-Hydroxycyclophosphamide + NADP+ + H2O (R08275, EC 1.14.14.-). Catalysed by cytochrome P450 family 3 subfamily A4: 100436782; cytochrome P450 family 2 subfamily B6: 100457779, 100458142; cytochrome P450 family 2 subfamily C9: CYP2C9; cytochrome P450 family 2 subfamily C19: CYP2C19 (100439483).
  4-Hydroxycyclophosphamide <=> 4-Ketocyclophosphamide (R08277, EC 1.14.14.-). Catalysed by cytochrome P450 family 3 subfamily A4: 100436782.
  Aldophosphamide => 4-Glutathionyl cyclophosphamide. Aldophosphamide + Glutathione <=> 4-Glutathionyl cyclophosphamide + H2O (R08280, EC 2.5.1.18). Catalysed by glutathione S-transferase: GSTM2 (100174562), 100432722, MGST3 (100437206), MGST1 (100437569), 100439198, 100439941, 100442886, 100445078, GSTA1 (100445448), 100445831, 100446578, GSTO1 (100447725), GSTO2 (100448103), 100449495, 100449856, 100450224, GSTT2B (100450378), MGST2 (100450689), 100450954, 100451109, GSTM3 (100452892), GSTM5 (100453263), GSTM1 (100453622), GSTM4 (100454483), 100461022, 100936843, 112133809, 134759367, 134761157, 134761159, 134761188, 134761199; prostaglandin-H2 D-isomerase / glutathione transferase: HPGDS (100442014); glutathione S-transferase kappa 1: GSTK1 (100171904); glutathione S-transferase P: GSTP1 (100174544).
  Aldophosphamide => Alcophosphamide. Aldophosphamide + NADH + H+ <=> Alcophosphamide + NAD+ (R08281, EC 1.1.1.1). Catalysed by S-(hydroxymethyl)glutathione dehydrogenase / alcohol dehydrogenase: ADH5 (100450815); alcohol dehydrogenase 1/7: ADH1A (100172370), 100451932, ADH1B (100452306), ADH7 (100454155); alcohol dehydrogenase 6: ADH6 (100173203); alcohol dehydrogenase 4: ADH4 (100451184).
  Aldophosphamide => Carboxyphosphamide. Aldophosphamide + NAD+ + H2O <=> Carboxyphosphamide + NADH + H+ (R08282, EC 1.2.1.5). Catalysed by aldehyde dehydrogenase (NAD(P)+): ALDH3A1 (100446485), ALDH3B1 (100450634), ALDH3B2 (100453112).
  Aldophosphamide => Carboxyphosphamide. Aldophosphamide + NADP+ + H2O <=> Carboxyphosphamide + NADPH + H+ (R08283, EC 1.2.1.5). Catalysed by aldehyde dehydrogenase (NAD(P)+): ALDH3A1, ALDH3B1, ALDH3B2.
  Cyclophosphamide (INN) => Chloroacetaldehyde + Dechloroethylcyclophosphamide. Cyclophosphamide <=> Dechloroethylcyclophosphamide + Chloroacetaldehyde (R08276, EC 1.14.14.-). Catalysed by cytochrome P450 family 3 subfamily A4: 100436782.
  Ifosfamide (JAN/USP/INN) => 4-Hydroxyifosfamide. Ifosfamide + NADPH + H+ + Oxygen <=> 4-Hydroxyifosfamide + NADP+ + H2O (R08285, EC 1.14.14.-). Catalysed by cytochrome P450 family 3 subfamily A4: 100436782; cytochrome P450 family 2 subfamily B6: 100457779, 100458142; cytochrome P450 family 2 subfamily C9: CYP2C9; cytochrome P450 family 2 subfamily C19: CYP2C19.
  Ifosfamide <=> Dechloroethylcyclophosphamide + Chloroacetaldehyde (R08286, EC 1.14.14.1, 1.14.14.-). Catalysed by cytochrome P450 family 3 subfamily A4: 100436782; cytochrome P450 family 3 subfamily A5: CYP3A5 (100434899); cytochrome P450 family 2 subfamily B6: 100457779, 100458142.
  Ifosfamide <=> 2-Dechloroethylifosfamide + Chloroacetaldehyde (R08287, EC 1.14.14.1, 1.14.14.-). Catalysed by cytochrome P450 family 3 subfamily A4: 100436782; cytochrome P450 family 3 subfamily A5: CYP3A5; cytochrome P450 family 2 subfamily B6: 100457779, 100458142.
  Lidocaine (JP19/USP/INN) => Monoethylglycinexylidide. Lidocaine <=> Monoethylglycinexylidide (R08293, EC 1.14.14.1, 1.14.14.-). Catalysed by cytochrome P450 family 1 subfamily A2: CYP1A2 (100172368); cytochrome P450 family 3 subfamily A4: 100436782.
  Lidocaine (JP19/USP/INN) => 3-Hydroxylidocaine. Lidocaine + NADPH + Oxygen + H+ <=> 3-Hydroxylidocaine + NADP+ + H2O (R08294, EC 1.14.14.1, 1.14.14.-). Catalysed by cytochrome P450 family 1 subfamily A2: CYP1A2; cytochrome P450 family 3 subfamily A4: 100436782.
  Felbamate (USPINN) => p-Hydroxyfelbamate. Felbamate + NADPH + H+ + Oxygen <=> p-Hydroxyfelbamate + NADP+ + H2O (R08303, EC 1.14.14.-). Catalysed by cytochrome P450 family 2 subfamily E1: CYP2E1 (100173813); cytochrome P450 family 3 subfamily A4: 100436782.
  Felbamate (USPINN) => 2-Hydroxyfelbamate. Felbamate + NADPH + H+ + Oxygen <=> 2-Hydroxyfelbamate + NADP+ + H2O (R08304, EC 1.14.14.-). Catalysed by cytochrome P450 family 2 subfamily E1: CYP2E1; cytochrome P450 family 3 subfamily A4: 100436782.
  2-Phenyl-1,3-propanediol monocarbamate => 3-Carbamoyl-2-phenylpropionaldehyde. 2-Phenyl-1,3-propanediol monocarbamate + NAD+ <=> 3-Carbamoyl-2-phenylpropionaldehyde + NADH + H+ (R08306, EC 1.1.1.1). Catalysed by S-(hydroxymethyl)glutathione dehydrogenase / alcohol dehydrogenase: ADH5; alcohol dehydrogenase 1/7: ADH1A, 100451932, ADH1B, ADH7; alcohol dehydrogenase 6: ADH6; alcohol dehydrogenase 4: ADH4.
  3-Carbamoyl-2-phenylpropionaldehyde => 3-Carbamoyl-2-phenylpropionic acid. 3-Carbamoyl-2-phenylpropionaldehyde + NAD+ + H2O <=> 3-Carbamoyl-2-phenylpropionic acid + NADH + H+ (R08307, EC 1.2.1.5). Catalysed by aldehyde dehydrogenase (NAD(P)+): ALDH3A1, ALDH3B1, ALDH3B2.
  4-Hydroxy-5-phenyltetrahydro-1,3-oxazin-2-one => 5-Phenyl-1,3-oxazinane-2,4-dione. 4-Hydroxy-5-phenyltetrahydro-1,3-oxazin-2-one + NAD+ <=> 5-Phenyl-1,3-oxazinane-2,4-dione + NADH + H+ (R08310, EC 1.1.1.1). Catalysed by S-(hydroxymethyl)glutathione dehydrogenase / alcohol dehydrogenase: ADH5; alcohol dehydrogenase 1/7: ADH1A, 100451932, ADH1B, ADH7; alcohol dehydrogenase 6: ADH6; alcohol dehydrogenase 4: ADH4.
  Carbamazepine (JP19/USP/INN) => Carbamazepine-10,11-epoxide. Carbamazepine + NADPH + H+ + Oxygen <=> Carbamazepine-10,11-epoxide + NADP+ + H2O (R08312, EC 1.14.14.1, 1.14.14.-). Catalysed by cytochrome P450 family 3 subfamily A4: 100436782; cytochrome P450 family 2 subfamily C8: CYP2C8 (100447840).
  Carbamazepine (JP19/USP/INN) => 3-Hydroxycarbamazepine. Carbamazepine + NADPH + H+ + Oxygen <=> 3-Hydroxycarbamazepine + NADP+ + H2O (R08313, EC 1.14.14.-). Catalysed by cytochrome P450 family 3 subfamily A4: 100436782; cytochrome P450 family 2 subfamily B6: 100457779, 100458142.
  2-Hydroxycarbamazepine <=> 2-Hydroxyiminostilbene (R08318, EC 1.14.14.-). Catalysed by cytochrome P450 family 3 subfamily A4: 100436782.
  Valproic acid <=> 2-n-Propyl-4-pentenoic acid (R08324, EC 1.14.14.-). Catalysed by cytochrome P450 family 2 subfamily A6: 100457048; cytochrome P450 family 2 subfamily B6: 100457779, 100458142; cytochrome P450 family 2 subfamily C9: CYP2C9.
  Valproic acid => 4-Hydroxyvalproic acid. Valproic acid + NADPH + H+ + Oxygen <=> 4-Hydroxyvalproic acid + NADP+ + H2O (R08325, EC 1.14.14.-). Catalysed by cytochrome P450 family 2 subfamily A6: 100457048; cytochrome P450 family 2 subfamily B6: 100457779, 100458142; cytochrome P450 family 2 subfamily C9: CYP2C9.
  Valproic acid => 5-Hydroxyvalproic acid. Valproic acid + NADPH + H+ + Oxygen <=> 5-Hydroxyvalproic acid + NADP+ + H2O (R08326, EC 1.14.14.-). Catalysed by cytochrome P450 family 2 subfamily A6: 100457048; cytochrome P450 family 2 subfamily B6: 100457779, 100458142; cytochrome P450 family 2 subfamily C9: CYP2C9.
  Valproic acid (USP) => 3-Hydroxyvalproic acid. Valproic acid + NADPH + H+ + Oxygen <=> 3-Hydroxyvalproic acid + NADP+ + H2O (R08327, EC 1.14.14.-). Catalysed by cytochrome P450 family 2 subfamily A6: 100457048.
  Methadone (BAN) => 2-Ethylidene-1,5-dimethyl-3,3-diphenylpyrrolidine. Methadone <=> 2-Ethylidene-1,5-dimethyl-3,3-diphenylpyrrolidine (R08339, EC 1.14.14.-). Catalysed by cytochrome P450 family 3 subfamily A4: 100436782.
  2-Ethylidene-1,5-dimethyl-3,3-diphenylpyrrolidine <=> 2-Ethyl-5-methyl-3,3-diphenyl-1-pyrroline (R08340, EC 1.14.14.-). Catalysed by cytochrome P450 family 3 subfamily A4: 100436782.
  Levomethadyl acetate (USAN) => L-alpha-Acetyl-N-normethadol. Levomethadyl acetate <=> L-alpha-Acetyl-N-normethadol (R08341, EC 1.14.14.-). Catalysed by cytochrome P450 family 3 subfamily A4: 100436782.
  L-alpha-Acetyl-N-normethadol <=> L-alpha-Acetyl-N,N-dinormethadol (R08342, EC 1.14.14.-). Catalysed by cytochrome P450 family 3 subfamily A4: 100436782.
  Citalopram (USP/INN) => Demethylcitalopram. Citalopram <=> Demethylcitalopram (R08343, EC 1.14.14.1, 1.14.14.-). Catalysed by cytochrome P450 family 3 subfamily A4: 100436782; cytochrome P450 family 2 subfamily D6: 100452833, 100453198, CYP2D6; cytochrome P450 family 2 subfamily C19: CYP2C19.
  Demethylcitalopram <=> Didemethylcitalopram (R08345, EC 1.14.14.1). Catalysed by cytochrome P450 family 2 subfamily D6: 100452833, 100453198, CYP2D6.
  Didemethylcitalopram => Citalopram aldehyde. Didemethylcitalopram + H2O + Oxygen <=> Citalopram aldehyde + Ammonia + Hydrogen peroxide (R08348, EC 1.4.3.4). Catalysed by monoamine oxidase: MAOB (100171761), MAOA (100171783).
  Citalopram aldehyde => Citalopram propionic acid. Citalopram aldehyde + H2O + Oxygen <=> Citalopram propionic acid + Hydrogen peroxide (R08349, EC 1.2.3.1). Catalysed by aldehyde oxidase: AOX4 (100451794), AOX1 (100939468), 129058096.
  Demethylcitalopram => Citalopram aldehyde. Demethylcitalopram + Oxygen + H2O <=> Citalopram aldehyde + Methylamine + Hydrogen peroxide (R08347, EC 1.4.3.4). Catalysed by monoamine oxidase: MAOB, MAOA.
  Citalopram (USP/INN) => Citalopram N-oxide. Citalopram <=> Citalopram N-oxide (R08344, EC 1.14.14.1). Catalysed by cytochrome P450 family 2 subfamily D6: 100452833, 100453198, CYP2D6.
  Citalopram (USP/INN) => Citalopram aldehyde. Citalopram + Oxygen + H2O <=> Citalopram aldehyde + Dimethylamine + Hydrogen peroxide (R08346, EC 1.4.3.4). Catalysed by monoamine oxidase: MAOB, MAOA.
